Sphingolipid metabolism in Psilocybe cf. subviscida

Class: Lipid metabolism. Proteins placed by automatic annotation (unreviewed entries).

Other members. Genes: D9619_002885 (A0A8H5AX80), D9619_003494 (A0A8H5AY90), D9619_004449 (A0A8H5F897)
